Glycerol degradation via glycerol kinase pathway in Aureitalea marina

Class: Polyol metabolism. Proteins placed by automatic annotation (unreviewed entries).

Sub-pathway: sn-glycerol 3-phosphate from glycerol
Step 1 of 1: glycerol kinase (EC 2.7.1.30). Genes: glpK (BST85_02695, A0A2S7KMS7)
  glycerol + ATP = sn-glycerol 3-phosphate + ADP + H(+) [RHEA:21644]
